TCP5 targets
Arabidopsis thaliana, PlantRegMap

Transcription factor gene: AT5G60970
Family: TCP
Product: TEOSINTE BRANCHED 1, cycloidea and PCF transcription factor 5
Method: promoter motif matches that lie in conserved elements or pass the FunTFBS conservation filter

Targets with a functional binding site (FunTFBS) (15):
AT1G19115, LCR50, AT1G12460, AT1G23130, AT1G07100, AT5G50915, AT1G67900, MSL3, MES11, AGO7, PMI1, AT3G58080, EDA31, AT3G01015, EMB1674

Targets with a motif in a conserved element (133):
AGP17, APY2, AT-HSFB2B, AT1G03560, AT1G03570, AT1G06330, AT1G09730, AT1G09812, AT1G22060, AT1G24160, AT1G30440, AT1G31319, AT1G33260, AT1G61353, AT1G64590, AT1G66820, AT1G67910, AT1G71210, AT1G71980, AT1G73380, AT1G78560, AT1G78990, AT1G80130, AT2G07738, AT2G07795,
AT2G17960, AT2G36053, AT2G41550, AT2G45685, AT2G46662, AT3G01920, AT3G03456, AT3G09020, AT3G12540, AT3G13210, AT3G13480, AT3G13840, AT3G13898, AT3G15800, AT3G17640, AT3G24490, AT3G28420, AT3G42660, AT3G49900, AT3G50800, AT3G53100, AT3G57700, AT3G61826, AT4G08250, AT4G09965,
AT4G09970, AT4G10430, AT4G17245, AT4G23740, AT4G26490, AT4G29250, AT4G36635, AT4G36850, AT4G37820, AT4G38950, AT5G02760, AT5G10110, AT5G22315, AT5G24230, AT5G44320, AT5G47690, AT5G48040, AT5G58510, AT5G58520, AT5G59020, ATMG00020, ATMG00030, ATMG00100, AUR3, BEH2,
BHLH32, CER10, CKX1, CSLC5, DFL2, DPE1, EBS1, ECA2, EEL, EFS, EMB2754, EMB975, ESK1, ESP4, FAH1, FBH3, FBS4, FLA17, FTA, GDU7, IAA8, ICK1, ICR1, KNAT4, KT2/3,
MAP70-4, MHK, MIR395f, MYB41, MYB86, NIA2, NSP5, OPT3, PHS2, PHYA, PIF7, PORA, psbE, PTL, RGF9, RIC7, SCRM2, SEP2, SEX4, SLD1, SPL1, SPL12, SUS6, SYTC, TCP9,
TIR1, TPPE, TPPH, TRM10, TT8, U49.1, VND7, XTH19
